Glycerol degradation via glycerol kinase pathway in Nocardiopsis gilva YIM 90087

Class: Polyol metabolism. Proteins placed by automatic annotation (unreviewed entries).

Sub-pathway: sn-glycerol 3-phosphate from glycerol
Step 1 of 1: glycerol kinase (EC 2.7.1.30). Genes: glpK (CDO52_20735, A0A223S9T6)
  glycerol + ATP = sn-glycerol 3-phosphate + ADP + H(+) [RHEA:21644]
